Organism: Streptosporangium becharense. Proteins placed by automatic annotation (unreviewed entries).

Member: phosphoenolpyruvate carboxykinase (GTP) (EC 4.1.1.32). Genes: pckG (F4562_004166, A0A7W9II02)
  oxaloacetate + GTP = phosphoenolpyruvate + GDP + CO2 [RHEA:10388]
Member: fructose-bisphosphatase (EC 3.1.3.11). Genes: F4562_004194 (A0A7W9IHZ6)
  beta-D-fructose 1,6-bisphosphate + H2O = beta-D-fructose 6-phosphate + phosphate [RHEA:11064]
Member: triose-phosphate isomerase (EC 5.3.1.1). Genes: tpiA (F4562_001034, A0A7W9IC43)
  D-glyceraldehyde 3-phosphate = dihydroxyacetone phosphate [RHEA:18585]

Pathway: gluconeogenesis (carbohydrate biosynthesis) in Streptosporangium becharense.
